A KEGG organism pathway
Organism: Streptomyces cinereoruber (Prokaryotes > Bacteria > Actinomycetota > Streptomyces)
Projected from a reference pathway through KEGG orthologs, so not all of it need apply to this organism.

## Reaction sequence 1
1) Propanoyl-CoA => (S)-Methylmalonyl-CoA. ATP + Propanoyl-CoA + HCO3- <=> ADP + Orthophosphate + (S)-Methylmalonyl-CoA (R01859, EC 6.4.1.3). Catalysed by acetyl-CoA/propionyl-CoA/long-chain acyl-CoA carboxylase, biotin carboxylase, biotin carboxyl carrier protein: CP977_21610; propionyl-CoA/long-chain acyl-CoA carboxylase carboxyl transferase subunit: CP977_21630; acyl-CoA carboxylase epsilon subunit: CP977_21625.
2) (S)-Methylmalonyl-CoA <=> (R)-Methylmalonyl-CoA. (R)-Methylmalonyl-CoA <=> (S)-Methylmalonyl-CoA (R02765, EC 5.1.99.1). Catalysed by methylmalonyl-CoA/ethylmalonyl-CoA epimerase: mce (CP977_23815).
3) (R)-Methylmalonyl-CoA <=> Succinyl-CoA (R00833, EC 5.4.99.2). Catalysed by methylmalonyl-CoA mutase: CP977_29580, CP977_29585.

## Reaction sequence 2 (genes listed for only part of it)
1) L-Leucine <=> 4-Methyl-2-oxopentanoate. L-Leucine + 2-Oxoglutarate <=> 4-Methyl-2-oxopentanoate + L-Glutamate (R01090, EC 2.6.1.42). Catalysed by branched-chain amino acid aminotransferase: CP977_24435, CP977_06705.
2) 4-Methyl-2-oxopentanoate + Enzyme N6-(lipoyl)lysine => [Dihydrolipoyllysine-residue (2-methylpropanoyl)transferase] S-(3-methylbutanoyl)dihydrolipoyllysine. 4-Methyl-2-oxopentanoate + Thiamin diphosphate <=> 3-Methyl-1-hydroxybutyl-ThPP + CO2 (R07601, EC 1.2.4.4). Catalysed by 2-oxoisovalerate dehydrogenase E1 component subunit alpha: pdhA (CP977_17180), pdhA (CP977_17270); 2-oxoisovalerate dehydrogenase E1 component subunit beta: CP977_17175, CP977_17265. Then: 3-Methyl-1-hydroxybutyl-ThPP + Enzyme N6-(lipoyl)lysine <=> [Dihydrolipoyllysine-residue (2-methylpropanoyl)transferase] S-(3-methylbutanoyl)dihydrolipoyllysine + Thiamin diphosphate (R07602, EC 1.2.4.4). Catalysed by 2-oxoisovalerate dehydrogenase E1 component subunit alpha: pdhA; 2-oxoisovalerate dehydrogenase E1 component subunit beta: CP977_17175, CP977_17265.
3) [Dihydrolipoyllysine-residue (2-methylpropanoyl)transferase] S-(3-methylbutanoyl)dihydrolipoyllysine => 3-Methylbutanoyl-CoA + Enzyme N6-(dihydrolipoyl)lysine. 3-Methylbutanoyl-CoA + Enzyme N6-(dihydrolipoyl)lysine <=> CoA + [Dihydrolipoyllysine-residue (2-methylpropanoyl)transferase] S-(3-methylbutanoyl)dihydrolipoyllysine (R04097, EC 2.3.1.168). Catalysed by 2-oxoisovalerate dehydrogenase E2 component (dihydrolipoyl transacylase): CP977_17170, CP977_17260.
4) Enzyme N6-(dihydrolipoyl)lysine => Enzyme N6-(lipoyl)lysine. Enzyme N6-(dihydrolipoyl)lysine + NAD+ <=> Enzyme N6-(lipoyl)lysine + NADH + H+ (R07618, EC 1.8.1.4). Catalysed by dihydrolipoyl dehydrogenase: lpdA (CP977_09830), lpdA (CP977_17875).
5) From the product of step 3: 3-Methylbutanoyl-CoA => 3-Methylcrotonyl-CoA. 3-Methylbutanoyl-CoA + FAD <=> 3-Methylcrotonyl-CoA + FADH2 (R04095, EC 1.3.8.7). Catalysed by acyl-CoA dehydrogenase: CP977_30940, CP977_32105, CP977_04265, CP977_07445.
6) 3-Methylcrotonyl-CoA => 3-Methylglutaconyl-CoA. ATP + 3-Methylcrotonyl-CoA + HCO3- <=> ADP + Orthophosphate + 3-Methylglutaconyl-CoA (R04138, EC 6.4.1.4). Catalysed by 3-methylcrotonyl-CoA carboxylase alpha subunit: CP977_12420; 3-methylcrotonyl-CoA carboxylase beta subunit: CP977_12415.
7) 3-Methylglutaconyl-CoA <=> (S)-3-Hydroxy-3-methylglutaryl-CoA. Reaction R02085. No gene is listed for this step.
8) (S)-3-Hydroxy-3-methylglutaryl-CoA => Acetoacetate. (S)-3-Hydroxy-3-methylglutaryl-CoA <=> Acetyl-CoA + Acetoacetate (R01360, EC 4.1.3.4). Catalysed by hydroxymethylglutaryl-CoA lyase: CP977_12425.

## Further reactions
* 3-Methyl-2-oxobutanoic acid + Thiamin diphosphate => 2-Methyl-1-hydroxypropyl-ThPP. 3-Methyl-2-oxobutanoic acid + Thiamin diphosphate <=> 2-Methyl-1-hydroxypropyl-ThPP + CO2 (R07599, EC 1.2.4.4). Catalysed by 2-oxoisovalerate dehydrogenase E1 component subunit alpha: pdhA; 2-oxoisovalerate dehydrogenase E1 component subunit beta: CP977_17175, CP977_17265.
* 2-Methyl-1-hydroxypropyl-ThPP + Enzyme N6-(lipoyl)lysine <=> [Dihydrolipoyllysine-residue (2-methylpropanoyl)transferase] S-(2-methylpropanoyl)dihydrolipoyllysine + Thiamin diphosphate (R07600, EC 1.2.4.4). Catalysed by 2-oxoisovalerate dehydrogenase E1 component subunit alpha: pdhA; 2-oxoisovalerate dehydrogenase E1 component subunit beta: CP977_17175, CP977_17265.
* (S)-3-Methyl-2-oxopentanoic acid + Thiamin diphosphate => 2-Methyl-1-hydroxybutyl-ThPP. (S)-3-Methyl-2-oxopentanoic acid + Thiamin diphosphate <=> 2-Methyl-1-hydroxybutyl-ThPP + CO2 (R07603, EC 1.2.4.4). Catalysed by 2-oxoisovalerate dehydrogenase E1 component subunit alpha: pdhA; 2-oxoisovalerate dehydrogenase E1 component subunit beta: CP977_17175, CP977_17265.
* Enzyme N6-(lipoyl)lysine + 2-Methyl-1-hydroxybutyl-ThPP => [Dihydrolipoyllysine-residue (2-methylpropanoyl)transferase] S-(2-methylbutanoyl)dihydrolipoyllysine + Thiamin diphosphate. 2-Methyl-1-hydroxybutyl-ThPP + Enzyme N6-(lipoyl)lysine <=> [Dihydrolipoyllysine-residue (2-methylpropanoyl)transferase] S-(2-methylbutanoyl)dihydrolipoyllysine + Thiamin diphosphate (R07604, EC 1.2.4.4). Catalysed by 2-oxoisovalerate dehydrogenase E1 component subunit alpha: pdhA; 2-oxoisovalerate dehydrogenase E1 component subunit beta: CP977_17175, CP977_17265.
* [Dihydrolipoyllysine-residue (2-methylpropanoyl)transferase] S-(2-methylbutanoyl)dihydrolipoyllysine => (S)-2-Methylbutanoyl-CoA + Enzyme N6-(dihydrolipoyl)lysine. (S)-2-Methylbutanoyl-CoA + Enzyme N6-(dihydrolipoyl)lysine <=> CoA + [Dihydrolipoyllysine-residue (2-methylpropanoyl)transferase] S-(2-methylbutanoyl)dihydrolipoyllysine (R03174, EC 2.3.1.168). Catalysed by 2-oxoisovalerate dehydrogenase E2 component (dihydrolipoyl transacylase): CP977_17170, CP977_17260.
* (S)-2-Methylbutanoyl-CoA => 2-Methylbut-2-enoyl-CoA. (S)-2-Methylbutanoyl-CoA + Acceptor <=> 2-Methylbut-2-enoyl-CoA + Reduced acceptor (R03172, EC 1.3.8.1, 1.3.8.5, 1.3.8.7). Catalysed by butyryl-CoA dehydrogenase: CP977_30855; acyl-CoA dehydrogenase: CP977_30940, CP977_32105, CP977_04265, CP977_07445; short-chain 2-methylacyl-CoA dehydrogenase: CP977_12430.
* 2-Methylbut-2-enoyl-CoA => (2S,3S)-3-Hydroxy-2-methylbutanoyl-CoA. (2S,3S)-3-Hydroxy-2-methylbutanoyl-CoA <=> 2-Methylbut-2-enoyl-CoA + H2O (R04204, EC 4.2.1.17). Catalysed by enoyl-CoA hydratase: CP977_24095; 3-hydroxyacyl-CoA dehydrogenase / enoyl-CoA hydratase / 3-hydroxybutyryl-CoA epimerase: CP977_28740.
* (2S,3S)-3-Hydroxy-2-methylbutanoyl-CoA <=> 2-Methylacetoacetyl-CoA. (2S,3S)-3-Hydroxy-2-methylbutanoyl-CoA + NAD+ <=> 2-Methylacetoacetyl-CoA + NADH + H+ (R04203, EC 1.1.1.35). Catalysed by 3-hydroxyacyl-CoA dehydrogenase: CP977_00260; 3-hydroxyacyl-CoA dehydrogenase / enoyl-CoA hydratase / 3-hydroxybutyryl-CoA epimerase: CP977_28740.
* 2-Methylacetoacetyl-CoA => Propanoyl-CoA + Acetyl-CoA. Propanoyl-CoA + Acetyl-CoA <=> CoA + 2-Methylacetoacetyl-CoA (R00927, EC 2.3.1.16). Catalysed by acetyl-CoA acyltransferase: CP977_26595.
* Acetyl-CoA <=> Acetoacetyl-CoA. 2 Acetyl-CoA <=> CoA + Acetoacetyl-CoA (R00238, EC 2.3.1.16, 2.3.1.9). Catalysed by acetyl-CoA C-acetyltransferase: CP977_23820, CP977_28735, CP977_31090, CP977_13750; acetyl-CoA acyltransferase: CP977_26595.
* [Dihydrolipoyllysine-residue (2-methylpropanoyl)transferase] S-(2-methylpropanoyl)dihydrolipoyllysine => 2-Methylpropanoyl-CoA + Enzyme N6-(dihydrolipoyl)lysine. 2-Methylpropanoyl-CoA + Enzyme N6-(dihydrolipoyl)lysine <=> CoA + [Dihydrolipoyllysine-residue (2-methylpropanoyl)transferase] S-(2-methylpropanoyl)dihydrolipoyllysine (R02662, EC 2.3.1.168). Catalysed by 2-oxoisovalerate dehydrogenase E2 component (dihydrolipoyl transacylase): CP977_17170, CP977_17260.
* 2-Methylpropanoyl-CoA => 2-Methylprop-2-enoyl-CoA. 2-Methylpropanoyl-CoA + Acceptor <=> 2-Methylprop-2-enoyl-CoA + Reduced acceptor (R02661, EC 1.3.8.1, 1.3.8.5, 1.3.8.7). Catalysed by butyryl-CoA dehydrogenase: CP977_30855; acyl-CoA dehydrogenase: CP977_30940, CP977_32105, CP977_04265, CP977_07445; short-chain 2-methylacyl-CoA dehydrogenase: CP977_12430.
* 2-Methylprop-2-enoyl-CoA => (S)-3-Hydroxyisobutyryl-CoA. 2-Methylprop-2-enoyl-CoA + H2O <=> (S)-3-Hydroxyisobutyryl-CoA (R04224, EC 4.2.1.17). Catalysed by enoyl-CoA hydratase: CP977_24095; 3-hydroxyacyl-CoA dehydrogenase / enoyl-CoA hydratase / 3-hydroxybutyryl-CoA epimerase: CP977_28740.
* (S)-Methylmalonate semialdehyde => Methylmalonate. (S)-Methylmalonate semialdehyde + NAD+ + H2O <=> Methylmalonate + NADH + H+ (R03869, EC 1.2.1.3). Catalysed by aldehyde dehydrogenase (NAD+): CP977_21555, CP977_30810, CP977_31060, CP977_31130, CP977_32070, CP977_07575, CP977_15775.
* Methylmalonate => (R)-Methylmalonyl-CoA. Methylmalonate + CoA + ATP <=> (R)-Methylmalonyl-CoA + AMP + Diphosphate (R03383, EC 6.2.1.-). Catalysed by malonyl-CoA/methylmalonyl-CoA synthetase: CP977_10940.
* 3-Methylcrotonyl-CoA <=> 3-Hydroxyisovaleryl-CoA. 3-Hydroxyisovaleryl-CoA <=> 3-Methylcrotonyl-CoA + H2O (R04137, EC 4.2.1.17). Catalysed by enoyl-CoA hydratase: CP977_24095; 3-hydroxyacyl-CoA dehydrogenase / enoyl-CoA hydratase / 3-hydroxybutyryl-CoA epimerase: CP977_28740.
* Acetoacetate => Acetoacetyl-CoA. ATP + Acetoacetate + CoA <=> AMP + Diphosphate + Acetoacetyl-CoA (R01357, EC 6.2.1.16). Catalysed by acetoacetyl-CoA synthetase: CP977_05970.
* L-Valine <=> 3-Methyl-2-oxobutanoic acid. L-Valine + 2-Oxoglutarate <=> 3-Methyl-2-oxobutanoic acid + L-Glutamate (R01214, EC 2.6.1.42). Catalysed by branched-chain amino acid aminotransferase: CP977_24435, CP977_06705.
* L-Valine <=> 3-Methyl-2-oxobutanoic acid. L-Valine + H2O + NAD+ <=> 3-Methyl-2-oxobutanoic acid + Ammonia + NADH + H+ (R01434, EC 1.4.1.23). Catalysed by valine dehydrogenase (NAD+): CP977_18440.
* 2-Methyl-3-oxopropanoate => Propanoyl-CoA. 2-Methyl-3-oxopropanoate + CoA + NAD+ <=> Propanoyl-CoA + CO2 + NADH + H+ (R00922, EC 1.2.1.27). Catalysed by malonate-semialdehyde dehydrogenase (acetylating) / methylmalonate-semialdehyde dehydrogenase: mmsA (CP977_12130).
* L-Isoleucine <=> (S)-3-Methyl-2-oxopentanoic acid. L-Isoleucine + 2-Oxoglutarate <=> (S)-3-Methyl-2-oxopentanoic acid + L-Glutamate (R02199, EC 2.6.1.42). Catalysed by branched-chain amino acid aminotransferase: CP977_24435, CP977_06705.
* L-3-Aminoisobutanoate <=> (S)-Methylmalonate semialdehyde. L-3-Aminoisobutanoate + 2-Oxoglutarate <=> (S)-Methylmalonate semialdehyde + L-Glutamate (R04188, EC 2.6.1.22). Catalysed by 4-aminobutyrate aminotransferase / (S)-3-amino-2-methylpropionate transaminase / 5-aminovalerate transaminase: gabT (CP977_25160), CP977_14595.

Name of this pathway: Valine, leucine and isoleucine degradation - Streptomyces cinereoruber
KEGG pathway scin00280
Class: Metabolism > Amino acid metabolism

## Modules complete in this genome
* Propanoyl-CoA metabolism, propanoyl-CoA => succinyl-CoA (M00741)
